Predicted complex EFEMP1-ZNF358-ZNF628
Organism: Homo sapiens
Complex Portal accession: CPX-14223

Components:
1. EFEMP1 (EGF-containing fibulin-like extracellular matrix protein 1, UniProt Q12805)
2. ZNF628 (Zinc finger protein 628, UniProt Q5EBL2)
3. ZNF358 (Zinc finger protein 358, UniProt Q9NW07)

hu.MAP: huMAP3_13370.1
Evidence: machine learning method evidence used in automatic assertion (ECO:0008004)